Organism: Roseburia inulinivorans DSM 16841
Category: Metabolite Pathway / Metabolic
Propagated by homology from SMP0002091

Summary
Methylglyoxal, also known as pyruvaldehyde, is a cytotoxic compound derived from pyruvic acid. In E. coli, there are at least eight pathways that are responsible for the detoxification of methylglyoxal. The first reaction in this pathway is the reversible reduction of pyruvaldehyde to hydroxyacetone, along with the cofactor NADPH, catalyzed by an uncharacterized protein encoded by the yghZ gene, now known to be L-glyceraldehyde 3-phosphate reductase. Following this, hydroxyacetone is oxidized into (S)-propane-1,2-diol by the glycerol dehydrogenase enzyme, using NAD as a cofactor. Finally, (S)-propane-1,2-diol is transported into the periplasmic space.

Proteins
Reductase; 3-dehydroquinate synthase

Genes in the diagram
ROSEINA2194_01490, ROSEINA2194_03062

Compounds and other labels in the diagram
(S)-Propane-1,2-diol; Hydrogen Ion; Hydroxyacetone; L-Threonine; NAD; NADH; NADP; NADPH; Protein; Pyruvaldehyde

Pathway: Methylglyoxal Degradation III (SMP0533043)